KBase model GCF_001006045.1: Valine, leucine and isoleucine biosynthesis
Organism: Geoglobus ahangari
10 reactions and 10 genes.
The model file names no subsystems; reactions are grouped by the subsystem or pathway that their identifiers have in BiGG, VMH, KEGG or MetaCyc, so a group may be only a fragment of its pathway.

1. (S)-2-Aceto-2-hydroxybutanoate:NADP+ oxidoreductase (isomerizing), EC 1.1.1.86, 5.4.99.3
   2-Aceto-2-hydroxybutanoate <-> (R)-3-Hydroxy-3-methyl-2-oxopentanoate  (cytosol)
   Genes: ilvC

2. (R)-2,3-Dihydroxy-3-methylpentanoate:NADP+ oxidoreductase (isomerizing), EC 1.1.1.86
   NADP + 2,3-Dihydroxy-3-methylvalerate <-> NADPH + H+ + (R)-3-Hydroxy-3-methyl-2-oxopentanoate  (cytosol)
   Genes: ilvC

3. 3-Isopropylmalate hydro-lyase, EC 4.2.1.33
   3-Isopropylmalate <-> H2O + 2-Isopropylmaleate  (cytosol)
   Genes: (GAH_RS04050 and GAH_RS08970) or (GAH_RS09400 and GAH_RS03355) or (GAH_RS04050 and GAH_RS09400 and GAH_RS03355 and GAH_RS08970)

4. 2-Isopropylmalate hydro-lyase, EC 4.2.1.33
   2-Isopropylmalate <-> H2O + 2-Isopropylmaleate  (cytosol)
   Genes: (GAH_RS04050 and GAH_RS08970) or (GAH_RS09400 and GAH_RS03355) or (GAH_RS04050 and GAH_RS09400 and GAH_RS03355 and GAH_RS08970)

5. 3-Isopropylmalate:NAD+ oxidoreductase, EC 1.1.1.85
   NAD + 3-Isopropylmalate <-> NADH + H+ + 2-isopropyl-3-oxosuccinate  (cytosol)
   Genes: GAH_RS04055

6. L-Isoleucine:NAD+ oxidoreductase(deaminating), EC 1.4.1.9
   H2O + NAD + L-Isoleucine <-> NADH + NH3 + H+ + 3MOP  (cytosol)
   Genes: GAH_RS02840

7. (R)-2,3-Dihydroxy-3-methylpentanoate hydro-lyase, EC 4.2.1.9
   2,3-Dihydroxy-3-methylvalerate -> H2O + 3MOP  (cytosol)
   Genes: ilvD

8. (R)-2,3-Dihydroxy-3-methylbutanoate:NADP+ oxidoreductase (isomerizing), EC 1.1.1.86
   NADP + 2,3-Dihydroxy-isovalerate <-> NADPH + H+ + 2-Oxo-3-hydroxyisovalerate  (cytosol)
   Genes: ilvC

9. L-Valine:pyruvate aminotransferase, EC 2.6.1.66
   Pyruvate + L-Valine -> L-Alanine + 3-Methyl-2-oxobutanoate  (cytosol)

10. acetyl-CoA:3-methyl-2-oxobutanoate C-acetyltransferase (thioester-hydrolysing, carboxymethyl-forming), EC 2.3.3.13, 4.1.3.12
   H2O + Acetyl-CoA + 3-Methyl-2-oxobutanoate -> CoA + H+ + 2-Isopropylmalate  (cytosol)
   Genes: GAH_RS06990 and GAH_RS06340

Genes: GAH_RS06990, GAH_RS06340, ilvC, GAH_RS04050, GAH_RS08970, GAH_RS09400, GAH_RS03355, GAH_RS04055, GAH_RS02840, ilvD